A pathway in Rattus norvegicus.

How the pathway is wired:
- Lysine -> [Saccharopine pathway]
- Lysine -> [Pipecolic acid pathway]
- [Saccharopine pathway] -> 2-aminoadipic semialdehyde
- 2-aminoadipic semialdehyde => L-2-Aminoadipic acid (catalysed by Aldh7a1; Reaction not part of Rhea [2022-11-04])
- L-2-Aminoadipic acid => 2-Oxoadipic acid (Rhea 12602)
- 2-Oxoadipic acid => glutaryl-coenzyme A (Rhea 30796)
- glutaryl-coenzyme A => Glutaric acid (Rhea 40576)
- glutaryl-coenzyme A => glutarylcarnitine (Reaction not part of Rhea [2022-11-04])
- glutaryl-coenzyme A => Glutaconyl coenzyme A (catalysed by Gcdh; linked disease: Glutaric aciduria type I; Rhea 47421)
- Glutaconyl coenzyme A => Glutaconic acid
- Glutaconyl coenzyme A => 3-hydroxyglutaryl CoA (Reaction not part of Rhea [2022-11-04])
- Glutaconyl coenzyme A => Crotonyl CoA (catalysed by Gcdh; linked disease: Glutaric aciduria type I; Rhea 23973; Rhea ID based on alternative name overal for crotonyl CoA)
- 3-hydroxyglutaryl CoA => 3-Hydroxyglutaric acid (Reaction not part of Rhea [2022-11-04])
- Crotonyl CoA => Acetyl coenzyme A (Reaction not part of Rhea [2022-11-04])
- [Pipecolic acid pathway] -> 2-aminoadipic semialdehyde
- Hydroxylysine => 2-aminoadipic semialdehyde (Reaction not part of Rhea [2022-11-04])
- L-2-Hydroxyglutaric acid + FAD => 2-Ketoglutaric acid + FADH2 (catalysed by L2hgdh; linked disease: L-2-hydrxoglutaric aciduria; Rhea 21253)
- L-2-Hydroxyglutaric acid + NADH => 2-Ketoglutaric acid + NAD+ (catalysed by Mdh2; Rhea 21253)
- 2-Ketoglutaric acid + NADPH => D-2-Hydroxyglutaric acid + NADPH+ (catalysed by Idh2; linked disease: D-2-hydroxyglutaric aciduria type II; Rhea 49614)
- 2-Ketoglutaric acid => D-2-Hydroxyglutaric acid (catalysed by Adhfe1; Rhea 49614)
- D-2-Hydroxyglutaric acid => 2-Ketoglutaric acid (catalysed by D2hgdh; linked disease: D-2-hydroxyglutaric aciduria type I; Rhea 38296)
- [TCA cycle] -> 2-Ketoglutaric acid
- Tryptophan => 2-Oxoadipic acid (Reaction not part of Rhea [2022-11-04])
- Aspartate + Acetyl coenzyme A => L-N-Acetylaspartate + Coenzyme A (Rhea 14166; PMID 19524112)
- L-N-Acetylaspartate => Aspartate + Acetyl coenzyme A (catalysed by Acy1; linked disease: Canavan disease; Rhea 14167)

Also drawn, without a connecting line: H⁺

Members (8): Aldh7a1, Idh2, D2hgdh, L2hgdh, Mdh2, Adhfe1, Acy1, Gcdh

Compounds: Hydroxylysine, Tryptophan, Glutaric acid, Glutaconyl coenzyme A, 3-Hydroxyglutaric acid, FAD, NADPH, Acetyl coenzyme A, glutaryl-coenzyme A, L-2-Aminoadipic acid, FADH2, Glutaconic acid, NADPH+, L-2-Hydroxyglutaric acid, NADH, 2-Oxoadipic acid, L-N-Acetylaspartate, H⁺, Aspartate, Coenzyme A, Lysine, 2-Ketoglutaric acid, Crotonyl CoA, NAD+, D-2-Hydroxyglutaric acid, 2-aminoadipic semialdehyde, glutarylcarnitine, 3-hydroxyglutaryl CoA

This is the pathway: Cerebral organic acidurias, including diseases
Organism: Rattus norvegicus. WikiPathways WP4519.
This pathway was inferred from Homo sapiens pathway WP4519.gpml (WP4519_r140663) with a 100.0% conversion rate.
Classified as: lysine degradation pathway; 2-hydroxyglutaric aciduria; organic acidemia; Canavan disease; glutaric aciduria type I pathway; disease pathway; D-2-hydroxyglutaric aciduria

This pathway shows disorders related to the accumulation of organic acids in body fluids, resulting in cerebral organic acidurias. Symptoms often include mental or motor retardation, difficulties while moving and epilepsy. For all but one disorder, current treatment options have been proven ineffective. Disorders resulting from an enzyme defect are highlighted in pink. This pathway was inspired by Chapter 8 of the book of Blau (ISBN 3642403360 (978-3642403361)).

Linked pathways: TCA cycle; Saccharopine pathway; Pipecolic acid pathway
Notes on components:
- Glutaconyl coenzyme A: AKA trans-4-carboxybut-2-enoyl-CoA
- 2-Ketoglutaric acid: AKA 2-ketoglutarate, 2-oxoglutarate, 2-oxopentanedioic acid, α-ketoglutarate
- Crotonyl CoA: AKA (E)-but-2-enoyl-CoA
References:
- Hedlund GL et al. (2006) Glutaric acidemia type 1. Am J Med Genet C Semin Med Genet. PMID 16602100
- Arun P et al. (2009) Evidence for mitochondrial and cytoplasmic N-acetylaspartate synthesis in SH-SY5Y neuroblastoma cells. Neurochem Int. PMID 19524112
- Chalmers RA et al. (1980) D-2-hydroxyglutaric aciduria: case report and biochemical studies. J Inherit Metab Dis. PMID 6774165
- BANKER BQ et al. (1964) SPONGY DEGENERATION OF THE CENTRAL NERVOUS SYSTEM IN INFANCY. Neurology. PMID 14239091
- Blau et al. (2014) Physician's Guide to the Diagnosis, Treatment, and Follow-Up of Inherited Metabolic Diseases ISBN 978-3-642-40337-8. ISBN 9783642403361
- Kvittingen EA et al. (1986) N-acetylaspartic aciduria in a child with a progressive cerebral atrophy. Clin Chim Acta. PMID 3769199
- Hoffmann GF et al. (1995) Early signs and course of disease of glutaryl-CoA dehydrogenase deficiency. J Inherit Metab Dis. PMID 7564239
- Kranendijk M et al. (2010) IDH2 mutations in patients with D-2-hydroxyglutaric aciduria. Science. PMID 20847235
- Rzem R et al. (2006) The gene mutated in l-2-hydroxyglutaric aciduria encodes l-2-hydroxyglutarate dehydrogenase. Biochimie. PMID 16005139